Organism: Zea mays
Source: MapMan bin assignment (PLAZA 5.0)

Genes assigned to this bin (1):
- LOC103648088 (replication factor C subunit 1)

MapMan bin: Cell cycle organisation > DNA replication > elongation > DNA-tracking platform > PCNA sliding clamp loader complex > component RFC1
Identifier: 13.2.3.4.2.1
Parent bin: Cell cycle organisation > DNA replication > elongation > DNA-tracking platform > PCNA sliding clamp loader complex
